AGORA2 Lascolabacillus massiliensis DSM 100190: Cholesterol metabolism
Organism: Lascolabacillus massiliensis DSM 100190
4 reactions and 2 genes.
Reactions are grouped by the subsystem they have in other AGORA2 strains.

1. Dimethylallyltranstransferase (DMATT), EC 2.5.1.1
   Dimethylallyl diphosphate + Isopentenyl diphosphate -> Geranyl diphosphate + Diphosphate  (cytoplasm)
   Rhea 22411; KEGG R01658; MetaNetX MNXR97512

2. Geranyltranstransferase (GRTT), EC 2.5.1.10
   Geranyl diphosphate + Isopentenyl diphosphate -> Farnesyl diphosphate + Diphosphate  (cytoplasm)
   Rhea 19364; KEGG R02003; MetaNetX MNXR99634

3. Farnesyltranstransferase (FRTT), EC 2.5.1.29
   Farnesyl diphosphate + Isopentenyl diphosphate -> 2-trans,6-trans,10-trans-geranylgeranyl diphosphate(3-) + Diphosphate  (cytoplasm)
   Genes: BN1354_RS01295
   MetaNetX MNXR55435

4. Farnesyltranstransferase (Trans, Trans, Cis-Geranylgeranyl Diphosphate-Generating) (FT), EC 2.5.1.-
   Farnesyl diphosphate + Isopentenyl diphosphate -> Diphosphate + trans,trans,cis-Geranylgeranyl diphosphate  (cytoplasm)
   Genes: BN1354_RS11435
   MetaNetX MNXR99666